# Oxidative phosphorylation - Paraglaciecola sp. T6c
KEGG pathway pat00190
Organism: Paraglaciecola sp. T6c (Prokaryotes > Bacteria > other Gammaproteobacteria > Paraglaciecola)
Derived from the reference map by orthology, which does not show that the pathway is active here.
Class: Metabolism > Energy metabolism

Reactions
- Succinate + Quinone => Fumarate + Hydroquinone. Quinone + Succinate <=> Hydroquinone + Fumarate (R02164, EC 1.3.5.1). Catalysed by succinate dehydrogenase flavoprotein subunit: Patl_1797; succinate dehydrogenase iron-sulfur subunit: Patl_1798; succinate dehydrogenase cytochrome b subunit: Patl_1795; succinate dehydrogenase membrane anchor subunit: Patl_1796.

Other genes on the map
- Patl_4266: FAD-dependent pyridine nucleotide-disulfide oxidoreductase [K03885; EC 1.6.5.9]
- Patl_3701: ubiquinol-cytochrome c reductase, iron-sulfur subunit [K00411; EC 7.1.1.8]
- Patl_3700: cytochrome b/b6-like protein [K00412]
- Patl_3699: cytochrome c1 [K00413]
- Patl_1294: protoheme IX farnesyltransferase [K02257; EC 2.5.1.141]
- Patl_4238: protoheme IX farnesyltransferase [K02257; EC 2.5.1.141]
- Patl_1293: cytochrome bo3 quinol oxidase subunit 4 [K02300]
- Patl_4243: cytochrome c oxidase, subunit III [K02276; EC 7.1.1.9]
- Patl_4245: Cytochrome-c oxidase [K02274; EC 7.1.1.9]
- Patl_4246: cytochrome c oxidase, subunit II [K02275; EC 7.1.1.9]
- Patl_4244: cytochrome c oxidase assembly protein CtaG/Cox11 [K02258]
- Patl_4239: cytochrome oxidase assembly [K02259; EC 1.17.99.9]
- Patl_2073: cytochrome c oxidase, cbb3-type, subunit I [K00404; EC 7.1.1.9]
- Patl_2072: cytochrome c oxidase, cbb3-type, subunit II [K00405]
- Patl_2071: Cbb3-type cytochrome oxidase component [K00407]
- Patl_2070: cytochrome c oxidase, cbb3-type, subunit III [K00406]
- Patl_1292: cytochrome bo3 quinol oxidase subunit 3 [K02299]
- Patl_1291: cytochrome bo3 quinol oxidase subunit 1 apoprotein [K02298; EC 7.1.1.3]
- Patl_1290: cytochrome bo3 quinol oxidase subunit 2 [K02297; EC 7.1.1.3]
- Patl_1452: cytochrome bd quinol oxidase subunit 1 apoprotein [K00425; EC 7.1.1.7]
- Patl_1453: cytochrome bd quinol oxidase subunit 2 apoprotein [K00426; EC 7.1.1.7]
- Patl_1454: cyd operon protein YbgT [K00424; EC 7.1.1.7]
- Patl_2675: ATP synthase F1, alpha subunit [K02111; EC 7.1.2.2, 7.2.2.1]
- Patl_4297: ATP synthase F1, alpha subunit [K02111; EC 7.1.2.2, 7.2.2.1]
- Patl_2668: ATP synthase F1, beta subunit [K02112; EC 7.1.2.2, 7.2.2.1]
- Patl_4295: ATP synthase F1, beta subunit [K02112; EC 7.1.2.2, 7.2.2.1]
- Patl_2676: H+-transporting two-sector ATPase, gamma subunit [K02115]
- Patl_4296: ATP synthase F1 subcomplex gamma subunit [K02115]
- Patl_4298: ATP synthase F1 subcomplex delta subunit [K02113]
- Patl_2669: H+-transporting two-sector ATPase, delta/epsilon subunit [K02114]
- Patl_4294: ATP synthase F1 subcomplex epsilon subunit [K02114]
- Patl_2672: ATP synthase F0 subcomplex A subunit [K02108]
- Patl_4301: ATP synthase F0, A subunit [K02108]
- Patl_2674: ATP synthase F0 subcomplex B subunit [K02109]
- Patl_4299: ATP synthase F0 subcomplex B subunit [K02109]
- Patl_2673: ATP synthase F0 subcomplex C subunit [K02110]
- Patl_4300: ATP synthase F0 subcomplex C subunit [K02110]
- Patl_0140: Inorganic diphosphatase [K01507; EC 3.6.1.1]
- Patl_3322: Polyphosphate kinase [K00937; EC 2.7.4.1]

Compounds on the reference map, across all species
H2O; ATP; NAD+; NADH; Oxygen; ADP; Orthophosphate; Diphosphate; Succinate; FMN; H+; Fumarate; Ubiquinol; Ubiquinone; Cytochrome c; Triphosphate

Modules complete in this genome
- Cytochrome c oxidase, cbb3-type (M00156)
- Cytochrome bd ubiquinol oxidase (M00153)
- Succinate dehydrogenase, prokaryotes (M00149)
- Cytochrome bc1 complex respiratory unit (M00151)
- Cytochrome c oxidase, prokaryotes (M00155)
- Cytochrome o ubiquinol oxidase (M00417)
- F-type ATPase, prokaryotes and chloroplasts (M00157)
